Organism: Embleya hyalina. Proteins placed by automatic annotation (unreviewed entries).

Sub-pathway: isocitrate from oxaloacetate
Step 1 of 2: citrate synthase (unknown stereospecificity) (EC 2.3.3.16); citrate (Si)-synthase (EC 2.3.3.1). Genes: EHYA_00215 (A0A401YDA3), EHYA_08110 (A0A401Z0K1)
  oxaloacetate + acetyl-CoA + H2O = citrate + CoA + H(+) [RHEA:16845]
Step 2 of 2: aconitate hydratase (EC 4.2.1.3). Genes: EHYA_07791 (A0A401YZU8)
  citrate = D-threo-isocitrate [RHEA:10336]

Sub-pathway: succinyl-CoA from 2-oxoglutarate (dehydrogenase route)
Step 1 of 1: dihydrolipoyllysine-residue succinyltransferase (EC 2.3.1.61); oxoglutarate dehydrogenase (succinyl-transferring) (EC 1.2.4.2). Genes: kgd (EHYA_02898, A0A401YKV3)
  N(6)-[(R)-dihydrolipoyl]-L-lysyl-[protein] + succinyl-CoA = N(6)-[(R)-S(8)-succinyldihydrolipoyl]-L-lysyl-[protein] + CoA [RHEA:15213]
  N(6)-[(R)-lipoyl]-L-lysyl-[protein] + 2-oxoglutarate + H(+) = N(6)-[(R)-S(8)-succinyldihydrolipoyl]-L-lysyl-[protein] + CO2 [RHEA:12188]

Sub-pathway: succinate from succinyl-CoA (ligase route)
Step 1 of 1: succinate--CoA ligase (ADP-forming) (EC 6.2.1.5); succinate--CoA ligase (GDP-forming) (EC 6.2.1.4). Genes: sucC1 (EHYA_03114, A0A401YLF7), sucD (EHYA_03113, A0A401YLP5)
  succinate + ATP + CoA = succinyl-CoA + ADP + phosphate [RHEA:17661]
  GTP + succinate + CoA = succinyl-CoA + GDP + phosphate [RHEA:22120]

Sub-pathway: fumarate from succinate (eukaryal route)
Step 1 of 1: succinate dehydrogenase (EC 1.3.5.1). Genes: sdhA_1 (EHYA_03066, A0A401YL93)
  a quinone + succinate = fumarate + a quinol [RHEA:40523]

Sub-pathway: (S)-malate from fumarate
Step 1 of 1: fumarate hydratase (EC 4.2.1.2). Genes: fumC (EHYA_06731, A0A401YWQ9)
  (S)-malate = fumarate + H2O [RHEA:12460]

Not placed at a step:
Other members. Genes: EHYA_00214 (A0A401YDC1), EHYA_06622 (A0A401YWF5)

Pathway: tricarboxylic acid cycle (carbohydrate metabolism) in Embleya hyalina.
